EMBL GEMs Rhizobium rubi NBRC 13261: Sulfur metabolism
Organism: Rhizobium rubi NBRC 13261
4 reactions and 5 genes.
The model file names no subsystems; reactions are grouped by the subsystem or pathway that their identifiers have in BiGG, VMH, KEGG or MetaCyc, so a group may be only a fragment of its pathway.

1. Adenosine 5'-phosphosulfate reductase;, EC 1.8.4.10
   Adenosine 5'-phosphosulfate + Reduced thioredoxin => AMP + 2 H+ + Sulfite + Oxidized thioredoxin  (cytosol)
   Genes: WP_045231382.1

2. Sulfite reductase (NADPH2), EC 1.8.1.2
   5 H+ + 3 NADPH + Sulfite => 3 H2O + Hydrogen sulfide + 3 NADP+  (cytosol)
   Genes: WP_045230451.1 and WP_045231885.1

3. FMNH2 dependent monooxygenase
   Reduced FMN + O2 + Taurine => Aminoacetaldehyde + FMN + H+ + H2O + Sulfite  (cytosol)
   Genes: WP_045231949.1

4. Aminoacetaldehyde oxidation
   Aminoacetaldehyde + H2O + NAD+ => Glycine + 2 H+ + NADH  (cytosol)
   Genes: WP_045228681.1